DNA damage response > nucleotide excision repair (NER) > global genome nucleotide excision repair (GG-NER) > DNA repair protein (XPC)
Triticum turgidum, MapMan bin assignment (PLAZA 5.0)

Identifier: 14.6.1.2
Parent bin: DNA damage response > nucleotide excision repair (NER) > global genome nucleotide excision repair (GG-NER)

Genes assigned to this bin (2):
- TRITD7Bv1G050850
- TRITD7Av1G075200
